Pathway: Chloroalkane and chloroalkene degradation - Streptomyces ferrugineus
KEGG pathway sfeu00625
Organism: Streptomyces ferrugineus (Prokaryotes > Bacteria > Actinomycetota > Streptomyces)
Genes are placed on KEGG's reference pathway by orthology. The organism may not use every step.
Only part of this genome's gene assignments is listed here.
Class: Metabolism > Xenobiotics biodegradation and metabolism

## Reactions
* Formaldehyde => Formate. Formaldehyde + NAD+ + H2O <=> Formate + NADH + H+ (R00604, EC 1.2.1.46). Catalysed by glutathione-independent formaldehyde dehydrogenase: fdhA (IM697_12230).
* Chloroacetaldehyde => Chloroacetic acid. Chloroacetaldehyde + NAD+ + H2O <=> Chloroacetic acid + NADH + H+ (R05286, EC 1.2.1.3). Catalysed by aldehyde dehydrogenase (NAD+): IM697_10010, IM697_13930, IM697_30590, IM697_39240, IM697_42275.
* Chloroacetic acid => Glycolate. Chloroacetic acid + H2O <=> Glycolate + Hydrochloric acid (R05287, EC 3.8.1.2, 3.8.1.3). Catalysed by 2-haloacid dehalogenase: IM697_30580, IM697_30675; haloacetate dehalogenase: IM697_25290.
* trans-3-Chloro-2-propene-1-ol => trans-3-Chloroallyl aldehyde. trans-3-Chloro-2-propene-1-ol + NAD+ <=> trans-3-Chloroallyl aldehyde + NADH + H+ (R05233, EC 1.1.1.1). Catalysed by S-(hydroxymethyl)glutathione dehydrogenase / alcohol dehydrogenase: IM697_10150, IM697_13935; acetaldehyde dehydrogenase / alcohol dehydrogenase: adhE (IM697_23975); alcohol dehydrogenase, propanol-preferring: IM697_07465, IM697_25775, IM697_26360, IM697_28090.
* trans-3-Chloroallyl aldehyde => trans-3-Chloroacrylic acid. trans-3-Chloroallyl aldehyde + H2O <=> trans-3-Chloroacrylic acid + 2 H+ (R05237, EC 1.2.1.3). Catalysed by aldehyde dehydrogenase (NAD+): IM697_10010, IM697_13930, IM697_30590, IM697_39240, IM697_42275.
* cis-3-Chloro-2-propene-1-ol => cis-3-Chloroallyl aldehyde. cis-3-Chloro-2-propene-1-ol + NAD+ <=> cis-3-Chloroallyl aldehyde + NADH + H+ (R05234, EC 1.1.1.1). Catalysed by S-(hydroxymethyl)glutathione dehydrogenase / alcohol dehydrogenase: IM697_10150, IM697_13935; acetaldehyde dehydrogenase / alcohol dehydrogenase: adhE; alcohol dehydrogenase, propanol-preferring: IM697_07465, IM697_25775, IM697_26360, IM697_28090.
* cis-3-Chloroallyl aldehyde => cis-3-Chloroacrylic acid. cis-3-Chloroallyl aldehyde + H2O <=> cis-3-Chloroacrylic acid + 2 H+ (R05238, EC 1.2.1.3). Catalysed by aldehyde dehydrogenase (NAD+): IM697_10010, IM697_13930, IM697_30590, IM697_39240, IM697_42275.
